Photosynthesis > calvin cycle > phosphoribulokinase
Eucalyptus grandis, MapMan bin assignment (PLAZA 5.0)

Identifier: 1.2.11
Parent bin: Photosynthesis > calvin cycle

Genes assigned to this bin (2):
- LOC104442381 (phosphoribulokinase, chloroplastic)
- LOC104444259 (phosphoribulokinase, chloroplastic)
